Pyridoxal 5'-phosphate biosynthesis in Carnobacterium maltaromaticum LMA28

Class: Cofactor biosynthesis. Proteins placed by automatic annotation (unreviewed entries).

Member: pyridoxal 5'-phosphate synthase (glutamine hydrolyzing) (EC 4.3.3.6). Genes: pdxS (BN424_2278, K8EIP0)
  aldehydo-D-ribose 5-phosphate + D-glyceraldehyde 3-phosphate + L-glutamine = pyridoxal 5'-phosphate + L-glutamate + phosphate + 3 H2O + H(+) [RHEA:31507]
Member: pyridoxal 5'-phosphate synthase (glutamine hydrolyzing) (EC 4.3.3.6); glutaminase (EC 3.5.1.2). Genes: pdxT (BN424_2277, K8E508)
  aldehydo-D-ribose 5-phosphate + D-glyceraldehyde 3-phosphate + L-glutamine = pyridoxal 5'-phosphate + L-glutamate + phosphate + 3 H2O + H(+) [RHEA:31507]
  L-glutamine + H2O = L-glutamate + NH4(+) [RHEA:15889]
